Arginine and proline metabolism in Mesoplasma chauliocola ATCC 49578
Subsystem of EMBL GEMs Mesoplasma chauliocola ATCC 49578, a genome-scale metabolic model of Mesoplasma chauliocola ATCC 49578. It holds 6 reactions and 5 genes.
The model file names no subsystems; reactions are grouped by the subsystem or pathway that their identifiers have in BiGG, VMH, KEGG or MetaCyc, so a group may be only a fragment of its pathway.

1. Aminopeptidase (pro-gly) (AMPTASEPG)
   H2O + L-Prolinylglycine -> Glycine + L-Proline  (cytosol)
   Genes: WP_027875782.1 or WP_027875783.1 or WP_027875784.1

2. Proline dehydrogenase (PROD2), EC 1.5.99.8
   Flavin adenine dinucleotide oxidized + L-Proline -> 1-Pyrroline-5-carboxylate + Flavin adenine dinucleotide reduced + H+  (cytosol)

3. Pyrroline-5-carboxylate reductase (P5CR), EC 1.5.1.2
   1-Pyrroline-5-carboxylate + 2 H+ + Nicotinamide adenine dinucleotide phosphate - reduced -> Nicotinamide adenine dinucleotide phosphate + L-Proline  (cytosol)
   Genes: WP_027875806.1

4. Pyrroline-5-carboxylate reductase(nadh) (P5CRx), EC 1.5.99.8
   1-Pyrroline-5-carboxylate + 2 H+ + Nicotinamide adenine dinucleotide - reduced -> Nicotinamide adenine dinucleotide + L-Proline  (cytosol)
   Genes: WP_027875806.1

5. Succinate-semialdehyde dehydrogenase (NAD) (SSALx), EC 1.2.1.24
   H2O + Nicotinamide adenine dinucleotide + Succinic semialdehyde -> 2 H+ + Nicotinamide adenine dinucleotide - reduced + Succinate  (cytosol)
   Genes: WP_027875299.1

6. Succinate-semialdehyde dehydrogenase (NADP) (SSALy), EC 1.2.1.79
   H2O + Nicotinamide adenine dinucleotide phosphate + Succinic semialdehyde -> 2 H+ + Nicotinamide adenine dinucleotide phosphate - reduced + Succinate  (cytosol)
   Genes: WP_027875299.1

Genes: WP_027875782.1, WP_027875783.1, WP_027875784.1, WP_027875806.1, WP_027875299.1